Organism: Actinokineospora auranticolor. Proteins placed by automatic annotation (unreviewed entries).

Other members. Genes: CLV40_13928 (A0A2S6GBT2)

Pathway: L-phenylalanine degradation (amino-acid degradation) in Actinokineospora auranticolor.
